alpha-Linolenic acid metabolism - Augochlora pura
KEGG pathway apur00592
Organism: Augochlora pura (Eukaryotes > Animals > Insects > Hymenoptera)
Genes are placed on KEGG's reference pathway by orthology. The organism may not use every step.
Only part of this genome's gene assignments is listed here.
Class: Metabolism > Lipid metabolism

## Reactions
  OPC8-CoA => trans-2-Enoyl-OPC8-CoA. OPC8-CoA + FAD <=> trans-2-Enoyl-OPC8-CoA + FADH2 (R07888, EC 1.3.3.6). Catalysed by acyl-CoA oxidase: 144467997.
  OPC6-CoA => trans-2-Enoyl-OPC6-CoA. OPC6-CoA + FAD <=> trans-2-Enoyl-OPC6-CoA + FADH2 (R07892, EC 1.3.3.6). Catalysed by acyl-CoA oxidase: 144467997.
  OPC4-CoA => trans-2-Enoyl-OPC4-CoA. OPC4-CoA + FAD <=> trans-2-Enoyl-OPC4-CoA + FADH2 (R07896, EC 1.3.3.6). Catalysed by acyl-CoA oxidase: 144467997.
  Phosphatidylcholine => (9Z,12Z,15Z)-Octadecatrienoic acid. Phosphatidylcholine + H2O <=> 1-Acyl-sn-glycero-3-phosphocholine + (9Z,12Z,15Z)-Octadecatrienoic acid (R07859, EC 3.1.1.4). Catalysed by secretory phospholipase A2: Gxivspla2 (144468521).
